coenzyme A biosynthesis I (prokaryotic)

Organism: Sorghum bicolor
Source: SorghumBicolorCyc table of 20230103 (computationally predicted pathway/genome database)

Identifier: COA-PWY
Synonyms: CoA biosynthesis
Pathway class: Coenzyme A Biosynthesis
Linked pathways: (R)-4'-phosphopantothenate -> phosphopantothenate biosynthesis I; 3'-dephospho-CoA -> citrate lyase activation
Evidence in the reference record: experimental

Summary (from the reference record of this pathway):
General background: Coenzyme A (CoA) is a cofactor of ubiquitous occurrence in plants, bacteria and animals needed in a large number of enzymatic reactions central to intermediary metabolism, including the oxidation of fatty acids, carbohydrates, and amino acids. Coenzyme A is the common acyl carrier in prokaryotic and eukaryotic cells required for a multitude of reactions for both biosynthetic and degradative pathways amongst others forming derivatives that are key intermediates in energy metabolism [PMID 16415216]. The biosynthesis of CoA is of equal importance with regard to its recognition as a target for antibacterial drug discovery and to the association of human neurodegenerative disorder with mutations in pantothenate kinase [PMID 15893380]. About the pathway: The biosynthesis of CoA is carried out from pantothenate in five enzymatic steps. All of the enzymes involved have been recently identified in Arabidopsis thaliana and the metabolic sequence confirmed in vitro by combining the recombinant enzymes [PMID 12860978]. Pantothenate kinase, the enzyme catalyzing the first step, phosphorylates 4'-phosphopantothenate to 4'-phosphopantothenate followed by the addition of cysteine resulting in the formation of (R)-4'-phospho-N-pantothenoylcysteine (PPC). PPC is decarboxylated in the next reaction to 4'-phosphopantetheine and then in two successive reactions converted to CoA by the enzymatic action of 4'-phosphopantetheine adenylyltransferase and dephospho-CoA kinase [PMID 12860978] [PMID 12614618]. The reactions in the biosynthetic route towards CoA parallel the reaction sequence obtained in bacteria but differ regarding the functionality of the involved enzymes. In plants every step is catalyzed by single monofunctional enzymes, whereas in bacteria and mammals bifunctional enzymes are employed [PMID 16415216].

Reaction steps:
1. (R)-4'-phosphopantothenate + L-cysteine + CTP => (R)-4'-phosphopantothenoyl-L-cysteine + diphosphate + CMP + H+ (EC 6.3.2.5; P-PANTOCYSLIG-RXN)
   enzyme: phosphopantothenoylcysteine synthetase, encoded by Sobic.004G189600, Sobic.007G060700
2. H+ + (R)-4'-phosphopantothenoyl-L-cysteine => 4'-phosphopantetheine + CO2 (EC 4.1.1.36; P-PANTOCYSDECARB-RXN)
   enzyme: 4'-phosphopantothenoylcysteine decarboxylase, encoded by Sobic.010G074500, Sobic.010G074700, Sobic.010G074432, Sobic.003G030200, Sobic.006G039500
3. H+ + 4'-phosphopantetheine + ATP => 3'-dephospho-CoA + diphosphate (EC 2.7.7.3; PANTEPADENYLYLTRAN-RXN)
   enzyme: pantetheine-phosphate adenylyltransferase, encoded by Sobic.004G032200, Sobic.002G052900
4. 3'-dephospho-CoA + ATP => coenzyme A + ADP + H+ (EC 2.7.1.24; DEPHOSPHOCOAKIN-RXN)
   enzyme: dephospho-CoA kinase, encoded by Sobic.003G161600, Sobic.007G140300

Genes (11): Sobic.004G189600, Sobic.007G060700, Sobic.010G074500, Sobic.010G074700, Sobic.010G074432, Sobic.003G030200, Sobic.006G039500, Sobic.004G032200, Sobic.002G052900, Sobic.003G161600, Sobic.007G140300
